A KEGG organism pathway
Organism: Dorea formicigenerans (Prokaryotes > Bacteria > Clostridia > Dorea)
Genes are placed on KEGG's reference pathway by orthology. The organism may not use every step.

Reaction sequence 1 (genes listed for only part of it):
Step 1: 5-Phospho-alpha-D-ribose 1-diphosphate <=> 1-(5-Phospho-D-ribosyl)-ATP. 1-(5-Phospho-D-ribosyl)-ATP + Diphosphate <=> ATP + 5-Phospho-alpha-D-ribose 1-diphosphate (R01071, EC 2.4.2.17). Catalysed by ATP phosphoribosyltransferase: hisG (NQ560_07455); ATP phosphoribosyltransferase regulatory subunit: hisZ (NQ560_07450).
Step 2: 1-(5-Phospho-D-ribosyl)-ATP => Phosphoribosyl-AMP. Reaction R04035. No gene is listed for this step.
Step 3: Phosphoribosyl-AMP => 5-(5-Phospho-D-ribosylaminoformimino)-1-(5-phosphoribosyl)-imidazole-4-carboxamide. Reaction R04037. No gene is listed for this step.
Step 4: 5-(5-Phospho-D-ribosylaminoformimino)-1-(5-phosphoribosyl)-imidazole-4-carboxamide => N-(5'-Phospho-D-1'-ribulosylformimino)-5-amino-1-(5''-phospho-D-ribosyl)-4-imidazolecarboxamide. Reaction R04640. No gene is listed for this step.
Step 5: N-(5'-Phospho-D-1'-ribulosylformimino)-5-amino-1-(5''-phospho-D-ribosyl)-4-imidazolecarboxamide => D-erythro-1-(Imidazol-4-yl)glycerol 3-phosphate. N-(5'-Phospho-D-1'-ribulosylformimino)-5-amino-1-(5''-phospho-D-ribosyl)-4-imidazolecarboxamide + L-Glutamine <=> D-erythro-1-(Imidazol-4-yl)glycerol 3-phosphate + 1-(5'-Phosphoribosyl)-5-amino-4-imidazolecarboxamide + L-Glutamate (R04558, EC 4.3.2.10). Catalysed by imidazole glycerol-phosphate synthase subunit HisF: hisF (NQ560_11545); imidazole glycerol-phosphate synthase subunit HisH: hisH (NQ560_11550).
Step 6: D-erythro-1-(Imidazol-4-yl)glycerol 3-phosphate => 3-(Imidazol-4-yl)-2-oxopropyl phosphate. D-erythro-1-(Imidazol-4-yl)glycerol 3-phosphate <=> 3-(Imidazol-4-yl)-2-oxopropyl phosphate + H2O (R03457, EC 4.2.1.19). Catalysed by imidazoleglycerol-phosphate dehydratase: hisB (NQ560_07465).
Step 7: 3-(Imidazol-4-yl)-2-oxopropyl phosphate <=> L-Histidinol phosphate. L-Histidinol phosphate + 2-Oxoglutarate <=> 3-(Imidazol-4-yl)-2-oxopropyl phosphate + L-Glutamate (R03243, EC 2.6.1.9). Catalysed by histidinol-phosphate aminotransferase: hisC (NQ560_11185).
Step 8: L-Histidinol phosphate => L-Histidinol. Reaction R03013. No gene is listed for this step.
Step 9: L-Histidinol => L-Histidinal. L-Histidinol + NAD+ <=> L-Histidinal + NADH + H+ (R03012, EC 1.1.1.23). Catalysed by histidinol dehydrogenase: hisD (NQ560_07460).
Step 10: L-Histidinal => L-Histidine. L-Histidinal + H2O + NAD+ <=> L-Histidine + NADH + H+ (R01163, EC 1.1.1.23). Catalysed by histidinol dehydrogenase: hisD.

Further reactions:
Imidazole-4-acetaldehyde => Imidazole-4-acetate. Imidazole-4-acetaldehyde + NAD+ + H2O <=> Imidazole-4-acetate + NADH + H+ (R04065, EC 1.2.1.3). Catalysed by aldehyde dehydrogenase (NAD+): NQ560_03390.

Compounds on the reference map, across all species:
L-Glutamate; 2-Oxoglutarate; L-Aspartate; 5-Phospho-alpha-D-ribose 1-diphosphate; L-Histidine; Carnosine; Histamine; N-Formimino-L-glutamate; Urocanate; L-Histidinol; N-Formyl-L-aspartate; N-Formyl-L-glutamate; L-Histidinol phosphate; N(pi)-Methyl-L-histidine; beta-Alanyl-N(pi)-methyl-L-histidine; 3-(Imidazol-4-yl)-2-oxopropyl phosphate; L-Histidinal; 1-(5-Phospho-D-ribosyl)-ATP; Phosphoribosyl-AMP; Imidazole-4-acetate; Imidazol-5-yl-pyruvate; N-Formimino-L-aspartate; 4-Imidazolone-5-propanoate; 1-(5-Phosphoribosyl)imidazole-4-acetate; D-erythro-1-(Imidazol-4-yl)glycerol 3-phosphate; 1-(5'-Phosphoribosyl)-5-amino-4-imidazolecarboxamide; 5-(5-Phospho-D-ribosylaminoformimino)-1-(5-phosphoribosyl)-imidazole-4-carboxamide; N-(5'-Phospho-D-1'-ribulosylformimino)-5-amino-1-(5''-phospho-D-ribosyl)-4-imidazolecarboxamide; N-Methylhistamine; Imidazole-4-acetaldehyde; (1-Ribosylimidazole)-4-acetate; 4-Imidazolone-5-acetate; 4-(beta-Acetylaminoethyl)imidazole; Hydantoin-5-propionate; Imidazole lactate; Ergothioneine; Thiourocanic acid; 4-Oxoglutaramate; Hercynine; Methylimidazole acetaldehyde; Methylimidazoleacetic acid; N-Carbamyl-L-glutamate; Isoglutamine; Formylisoglutamine; Dihydrourocanate; S-(Hercyn-2-yl)-L-cysteine S-oxide; gamma-L-Glutamyl-S-(hercyn-2-yl)-L-cysteine S-oxide

Name of this pathway: Histidine metabolism - Dorea formicigenerans
KEGG pathway dfm00340
Class: Metabolism > Amino acid metabolism

Related pathways:
Pentose phosphate pathway; Purine metabolism; Alanine, aspartate and glutamate metabolism
